FMN biosynthesis in Gordonia namibiensis NBRC 108229

Class: Cofactor biosynthesis. Proteins placed by automatic annotation (unreviewed entries).

Sub-pathway: FMN from riboflavin (ATP route)
Step 1 of 1: riboflavin kinase (EC 2.7.1.26); FAD synthase (EC 2.7.7.2). Genes: ribC (GONAM_14_01430, K6VVQ9)
  riboflavin + ATP = FMN + ADP + H(+) [RHEA:14357]
  FMN + ATP + H(+) = FAD + diphosphate [RHEA:17237]
